MapMan bin: RNA biosynthesis > RNA polymerase II-dependent transcription > transcription co-activation > SAGA complex > HAT histone acetyltransferase module > component ADA2
Species: Carica papaya
Database: MapMan bin assignment (PLAZA 5.0)
Identifier: 15.3.4.3.1.2
Parent bin: RNA biosynthesis > RNA polymerase II-dependent transcription > transcription co-activation > SAGA complex > HAT histone acetyltransferase module

Genes assigned to this bin (6):
Cpa.g.sc27.249, Cpa.g.sc27.250, Cpa.g.sc27.248, Cpa.g.sc27.246, Cpa.g.sc73.53, Cpa.g.sc73.54
